A KEGG organism pathway
Organism: Dictyoglomus thermophilum (Prokaryotes > Bacteria > Dictyoglomota > Dictyoglomus)
The steps and any description are KEGG's general ones. This genome's genes are matched to them by orthology.

Reactions
- UDP-glucose => UDP-glucuronate. UDP-glucose + H2O + 2 NAD+ <=> UDP-glucuronate + 2 NADH + 2 H+ (R00286, EC 1.1.1.22). Catalysed by UDPglucose 6-dehydrogenase: DICTH_0556.
- beta-D-Glucuronoside => D-Glucuronate. H2O + beta-D-Glucuronoside <=> D-Glucuronate + Alcohol (R01478, EC 3.2.1.31). Catalysed by beta-glucuronidase: DICTH_1429.
- Ascorbate => L-Ascorbate 6-phosphate. Protein N(pi)-phospho-L-histidine + Ascorbate <=> Protein histidine + L-Ascorbate 6-phosphate (R07671, EC 2.7.1.194). Catalysed by ascorbate PTS system EIIB component: DICTH_0086; ascorbate PTS system EIIC component: DICTH_0087.
- L-Ribulose 5-phosphate <=> D-Xylulose 5-phosphate (R05850, EC 5.1.3.4). Catalysed by L-ribulose-5-phosphate 4-epimerase: DICTH_1621.

The pathway described above: Ascorbate and aldarate metabolism - Dictyoglomus thermophilum
KEGG pathway dth00053
Class: Metabolism > Carbohydrate metabolism
